AGORA2 Slackia exigua ATCC 700122: Unassigned
Organism: Slackia exigua ATCC 700122
3 reactions and 3 genes.

reaction | equation | compartment | EC | gene rule | PMID
r0339: ATP:(R)-Glycerate 3-Phosphotransferase Ec:2.7.1.31 | ATP + D-glycerate → 3-Phospho-D-glycerate + ADP + proton | cytosol | 2.7.1.31 | g.2778.peg.236 or g.2778.peg.198 | -
r0422: Isocitrate:NADP+ Oxidoreductase (Decarboxylating) Ec:1.1.1.42 | Isocitrate + Nicotinamide adenine dinucleotide phosphate ⇌ oxalatosuccinate(3-) + proton + Nicotinamide adenine dinucleotide phosphate - reduced | cytosol | 1.1.1.42 | g.2778.peg.309 | -
r0082: Oxalosuccinate:NADP+ Oxidoreductase (Decarboxylating) Ec:1.1.1.42 | oxalatosuccinate(3-) + proton → 2-Oxoglutarate + Carbon dioxide | cytosol | 1.1.1.42 | g.2778.peg.309 | -

Genes: g.2778.peg.309, g.2778.peg.236, g.2778.peg.198